RNA biosynthesis > RNA polymerase II-dependent transcription > transcription initiation > TFIIh basal transcription factor complex > core module > component TFB5
Beta vulgaris subsp. vulgaris, MapMan bin assignment (MapMan store resource 534)

Identifier: 15.3.3.5.1.7
Parent bin: RNA biosynthesis > RNA polymerase II-dependent transcription > transcription initiation > TFIIh basal transcription factor complex > core module

Genes assigned to this bin (1):
- bv7_156920_acju
